Organism: Tripterygium wilfordii
Source: MapMan bin assignment (PLAZA 5.0)

Genes assigned to this bin (3):
- TWI31G0771
- TWI79G0880
- TWI79G1056

MapMan bin: Cell wall organisation > hemicellulose > xylan > biosynthesis > glucuronosyltransferase activities > glucuronoxylan glucuronosyltransferase (IRX7)
Identifier: 21.2.2.1.2.2
Parent bin: Cell wall organisation > hemicellulose > xylan > biosynthesis > glucuronosyltransferase activities
